MapMan bin: RNA biosynthesis > transcriptional regulation > transcription factor (S1Fa)
Species: Brassica rapa
Database: MapMan bin assignment (PLAZA 5.0)
Identifier: 15.5.31
Parent bin: RNA biosynthesis > transcriptional regulation

Genes assigned to this bin (6):
BraA01t04284Z, BraA03t12757Z, BraA04t16321Z, BraA05t22719Z, BraA07t29841Z, BraA09t40103Z
